EMBL GEMs Thermobacillus composti KWC4: Membrane bioenergetics
Organism: Thermobacillus composti KWC4
3 reactions and 4 genes.
The model file names no subsystems; reactions are grouped by the subsystem or pathway that their identifiers have in BiGG, VMH, KEGG or MetaCyc, so a group may be only a fragment of its pathway.

reaction | equation | compartment | EC | gene rule | PMID
FMNRy: FMN reductase  NADPH dependent | FMN + H+ + NADPH -> NADP+ + Flavin mononucleotide reduced | cytosol | - | WP_015256220.1 | -
CYTB_B2: Menaquinol oxidase  71 protons | 2 H+ [cytosol] + 0.5 O2 [cytosol] + Menaquinol 7 [cytosol] -> H2O [cytosol] + 2 H+ [extracellular space] + Menaquinone 7 [cytosol] | several | - | WP_015253848.1 and WP_015255714.1 | -
NADH4: NADH dehydrogenase  Menaquinone 7  no proton | H+ + NADH + Menaquinone 7 -> NAD+ + Menaquinol 7 | cytosol | - | WP_015255573.1 | -